Metabolism and regulation

Organism: Oryza longistaminata
Source: Plant Reactome R-OLO-2744345; GO: metabolic process (GO:0008152)

Inferred computationally, by protein orthology, from the curated rice pathway; names of forms and residue numbers follow that pathway's proteins.

Sub-pathways:
- Generation of precursor metabolites and energy
- Amino acid metabolism
- Amine and polyamine biosynthesis
- Carbohydrate metabolism
- Cofactor biosyntheses
- Detoxification
- Hormone signaling, transport, and metabolism
- Secondary metabolism
- Fatty acid and lipid metabolism
- Inorganic nutrients metabolism
- Nucleotide metabolism
- Photorespiration

Participating genes (sub-pathways included) (877): AMDW01030575.1_FG001, AMDW01035388.1_FG001, AMDW01036335.1_FG001, AMDW01037241.1_FG001, AMDW01037516.1_FG001, AMDW01038095.1_FG001, AMDW01038330.1_FG001, AMDW01039591.1_FG001, AMDW01039787.1_FG001, AMDW01039838.1_FG001, AMDW01040104.1_FG001, AMDW01040167.1_FG001, AMDW01040209.1_FG001, AMDW01040281.1_FG001, AMDW01040398.1_FG001, AMDW01040484.1_FG001, AMDW01040563.1_FG001, AMDW01040699.1_FG001, AMDW01040765.1_FG001, AMDW01040900.1_FG001, AMDW01040903.1_FG001, AMDW01075951.1_FG002, KN538681.1_FG098, KN538681.1_FG104, KN538681.1_FG128, KN538681.1_FG132, KN538681.1_FG145, KN538681.1_FG211, KN538681.1_FG229, KN538682.1_FG003, KN538682.1_FG027, KN538682.1_FG094, KN538682.1_FG132, KN538682.1_FG274, KN538683.1_FG039, KN538683.1_FG112, KN538684.1_FG010, KN538684.1_FG018, KN538684.1_FG159, KN538684.1_FG210, KN538685.1_FG011, KN538685.1_FG049, KN538686.1_FG084, KN538687.1_FG063, KN538687.1_FG132, KN538687.1_FG199, KN538687.1_FG203, KN538688.1_FG044, KN538688.1_FG048, KN538688.1_FG053, KN538688.1_FG055, KN538688.1_FG147, KN538688.1_FG151, KN538688.1_FG171, KN538688.1_FG180, KN538688.1_FG181, KN538689.1_FG022, KN538689.1_FG047, KN538689.1_FG055, KN538690.1_FG036, KN538690.1_FG125, KN538691.1_FG001, KN538691.1_FG008, KN538691.1_FG059, KN538692.1_FG014, KN538692.1_FG038, KN538692.1_FG065, KN538693.1_FG019, KN538693.1_FG051, KN538693.1_FG092, KN538696.1_FG051, KN538697.1_FG017, KN538697.1_FG055, KN538698.1_FG001, KN538698.1_FG004, KN538699.1_FG071, KN538699.1_FG082, KN538700.1_FG039, KN538701.1_FG041, KN538701.1_FG042, KN538701.1_FG050, KN538701.1_FG096, KN538702.1_FG113, KN538702.1_FG124, KN538704.1_FG012, KN538704.1_FG055, KN538705.1_FG047, KN538705.1_FG053, KN538710.1_FG050, KN538711.1_FG047, KN538711.1_FG058, KN538711.1_FG098, KN538712.1_FG055, KN538713.1_FG097, KN538714.1_FG002, KN538715.1_FG060, KN538715.1_FG126, KN538716.1_FG004, KN538716.1_FG005, KN538716.1_FG027, KN538716.1_FG028, KN538716.1_FG061, KN538716.1_FG064, KN538716.1_FG066, KN538717.1_FG019, KN538717.1_FG021, KN538717.1_FG087, KN538718.1_FG025, KN538718.1_FG059, KN538719.1_FG010, KN538719.1_FG013, KN538719.1_FG017, KN538719.1_FG037, KN538719.1_FG040, KN538719.1_FG074, KN538719.1_FG084, KN538721.1_FG003, KN538721.1_FG007, KN538721.1_FG010, KN538721.1_FG060, KN538721.1_FG061, KN538721.1_FG063, KN538722.1_FG043, KN538722.1_FG077, KN538723.1_FG060, KN538724.1_FG011, KN538724.1_FG047, KN538724.1_FG062, KN538725.1_FG108, KN538726.1_FG003, KN538727.1_FG003, KN538727.1_FG009, KN538727.1_FG045, KN538727.1_FG046, KN538728.1_FG041, KN538729.1_FG024, KN538733.1_FG005, KN538733.1_FG007, KN538733.1_FG059, KN538733.1_FG060, KN538734.1_FG035, KN538735.1_FG008, KN538735.1_FG012, KN538735.1_FG051, KN538736.1_FG010, KN538736.1_FG049, KN538737.1_FG003, KN538737.1_FG056, KN538739.1_FG003, KN538739.1_FG016, KN538740.1_FG014, KN538740.1_FG017, KN538742.1_FG006, KN538742.1_FG013, KN538743.1_FG011, KN538745.1_FG006, KN538747.1_FG012, KN538748.1_FG011, KN538748.1_FG015, KN538749.1_FG003, KN538750.1_FG006, KN538753.1_FG007, KN538753.1_FG054, KN538753.1_FG055, KN538755.1_FG002, KN538755.1_FG031, KN538757.1_FG007, KN538757.1_FG012, KN538757.1_FG043, KN538760.1_FG047, KN538760.1_FG055, KN538762.1_FG043, KN538764.1_FG003, KN538764.1_FG006, KN538764.1_FG009, KN538764.1_FG010, KN538764.1_FG040, KN538765.1_FG051, KN538766.1_FG011, KN538768.1_FG003, KN538768.1_FG053, KN538769.1_FG039, KN538770.1_FG043, KN538773.1_FG042, KN538774.1_FG005, KN538774.1_FG052, KN538775.1_FG047, KN538777.1_FG022, KN538778.1_FG001, KN538778.1_FG042, KN538780.1_FG002, KN538780.1_FG007, KN538781.1_FG047, KN538782.1_FG030, KN538784.1_FG010, KN538785.1_FG003, KN538785.1_FG052, KN538789.1_FG003, KN538791.1_FG007, KN538791.1_FG009, KN538792.1_FG003, KN538792.1_FG005, KN538792.1_FG006, KN538792.1_FG010, KN538795.1_FG010, KN538795.1_FG047, KN538796.1_FG004, KN538796.1_FG023, KN538798.1_FG002, KN538798.1_FG005, KN538798.1_FG017, KN538798.1_FG028, KN538799.1_FG001, KN538799.1_FG008, KN538804.1_FG009, KN538806.1_FG002, KN538806.1_FG017, KN538806.1_FG050, KN538808.1_FG044, KN538812.1_FG008, KN538813.1_FG043, KN538813.1_FG055, KN538814.1_FG015, KN538814.1_FG049, KN538815.1_FG005, KN538815.1_FG049, KN538817.1_FG038, KN538819.1_FG032, KN538823.1_FG004, KN538823.1_FG008, KN538823.1_FG011, KN538824.1_FG009, KN538824.1_FG010, KN538826.1_FG024, KN538827.1_FG008, KN538828.1_FG004, KN538828.1_FG032, KN538831.1_FG020, KN538831.1_FG021, KN538831.1_FG023, KN538831.1_FG056, KN538833.1_FG020, KN538834.1_FG052, KN538836.1_FG006, KN538840.1_FG036, KN538841.1_FG016, KN538841.1_FG021, KN538841.1_FG057, KN538843.1_FG013, KN538843.1_FG035, KN538844.1_FG003, KN538846.1_FG005, KN538848.1_FG008, KN538848.1_FG009, KN538848.1_FG010, KN538848.1_FG013, KN538848.1_FG014, KN538849.1_FG014, KN538849.1_FG033, KN538850.1_FG009, KN538850.1_FG034, KN538851.1_FG009, KN538852.1_FG008, KN538853.1_FG026, KN538854.1_FG007, KN538855.1_FG003, KN538861.1_FG002, KN538862.1_FG002, KN538864.1_FG043, KN538866.1_FG007, KN538868.1_FG013, KN538869.1_FG006, KN538870.1_FG026, KN538872.1_FG004, KN538875.1_FG027, KN538875.1_FG029, KN538878.1_FG003, KN538881.1_FG002, KN538881.1_FG044, KN538883.1_FG024, KN538885.1_FG008, KN538885.1_FG015, KN538885.1_FG018, KN538885.1_FG019, KN538885.1_FG053, KN538889.1_FG006, KN538890.1_FG010, KN538893.1_FG011, KN538893.1_FG039, KN538894.1_FG004, KN538894.1_FG052, KN538895.1_FG009, KN538897.1_FG021, KN538898.1_FG010, KN538898.1_FG014, KN538898.1_FG019, KN538900.1_FG009, KN538902.1_FG017, KN538902.1_FG021, KN538902.1_FG026, KN538902.1_FG027, KN538903.1_FG001, KN538905.1_FG009, KN538908.1_FG001, KN538909.1_FG001, KN538909.1_FG007, KN538910.1_FG010, KN538914.1_FG018, KN538915.1_FG010, KN538917.1_FG010, KN538919.1_FG012, KN538919.1_FG025, KN538921.1_FG001, KN538923.1_FG008, KN538924.1_FG020, KN538925.1_FG009, KN538926.1_FG012, KN538927.1_FG003, KN538927.1_FG012, KN538930.1_FG004, KN538930.1_FG016, KN538931.1_FG007, KN538932.1_FG015, KN538933.1_FG002, KN538933.1_FG004, KN538933.1_FG006, KN538933.1_FG012, KN538935.1_FG006, KN538938.1_FG006, KN538938.1_FG008, KN538938.1_FG012, KN538938.1_FG019, KN538939.1_FG004, KN538939.1_FG008, KN538944.1_FG014, KN538947.1_FG005, KN538947.1_FG006, KN538947.1_FG014, KN538949.1_FG002, KN538949.1_FG011, KN538950.1_FG001, KN538950.1_FG010, KN538954.1_FG007, KN538955.1_FG008, KN538960.1_FG008, KN538961.1_FG002, KN538961.1_FG006, KN538961.1_FG011, KN538962.1_FG011, KN538965.1_FG008, KN538967.1_FG002, KN538968.1_FG008, KN538968.1_FG013, KN538969.1_FG009, KN538973.1_FG004, KN538973.1_FG005, KN538974.1_FG001, KN538974.1_FG027, KN538977.1_FG001, KN538979.1_FG018, KN538982.1_FG008, KN538983.1_FG001, KN538983.1_FG010, KN538984.1_FG008, KN538985.1_FG019, KN538985.1_FG021, KN538986.1_FG014, KN538988.1_FG012, KN538989.1_FG003, KN538995.1_FG023, KN538997.1_FG013, KN538999.1_FG011, KN539001.1_FG008, KN539003.1_FG020, KN539007.1_FG001, KN539008.1_FG003, KN539010.1_FG013, KN539013.1_FG014, KN539014.1_FG001, KN539015.1_FG002, KN539018.1_FG002, KN539018.1_FG004, KN539021.1_FG017, KN539023.1_FG011, KN539024.1_FG007, KN539025.1_FG004, KN539026.1_FG002, KN539026.1_FG006, KN539027.1_FG016, KN539030.1_FG010, KN539030.1_FG011, KN539031.1_FG017, KN539033.1_FG002, KN539034.1_FG008, KN539034.1_FG021, KN539040.1_FG002, KN539041.1_FG001, KN539043.1_FG016, KN539044.1_FG009, KN539047.1_FG010, KN539048.1_FG001, KN539052.1_FG009, KN539055.1_FG001, KN539055.1_FG005, KN539057.1_FG001, KN539057.1_FG004, KN539065.1_FG003, KN539065.1_FG010, KN539067.1_FG018, KN539073.1_FG001, KN539073.1_FG004, KN539073.1_FG010, KN539074.1_FG005, KN539080.1_FG015, KN539086.1_FG014, KN539088.1_FG002, KN539094.1_FG013, KN539095.1_FG006, KN539095.1_FG018, KN539097.1_FG018, KN539098.1_FG009, KN539100.1_FG005, KN539103.1_FG008, KN539104.1_FG005, KN539113.1_FG003, KN539117.1_FG002, KN539119.1_FG003, KN539119.1_FG006, KN539119.1_FG016, KN539120.1_FG007, KN539121.1_FG014, KN539122.1_FG003, KN539122.1_FG014, KN539124.1_FG002, KN539125.1_FG008, KN539131.1_FG004, KN539132.1_FG002, KN539133.1_FG007, KN539137.1_FG004, KN539140.1_FG008, KN539142.1_FG004, KN539142.1_FG008, KN539147.1_FG009, KN539151.1_FG002, KN539157.1_FG006, KN539157.1_FG008, KN539157.1_FG017, KN539161.1_FG009, KN539161.1_FG013, KN539163.1_FG009, KN539167.1_FG006, KN539168.1_FG010, KN539169.1_FG001, KN539170.1_FG007, KN539176.1_FG011, KN539179.1_FG013, KN539183.1_FG015, KN539184.1_FG007, KN539192.1_FG008, KN539195.1_FG013, KN539195.1_FG019, KN539198.1_FG002, KN539198.1_FG011, KN539205.1_FG013, KN539206.1_FG003, KN539208.1_FG002, KN539211.1_FG007, KN539219.1_FG007, KN539221.1_FG006, KN539221.1_FG010, KN539225.1_FG004, KN539225.1_FG005, KN539225.1_FG011, KN539226.1_FG006, KN539226.1_FG012, KN539228.1_FG002, KN539229.1_FG009, KN539230.1_FG011, KN539235.1_FG003, KN539236.1_FG004, KN539240.1_FG013, KN539245.1_FG005, KN539249.1_FG013, KN539254.1_FG008, KN539258.1_FG001, KN539260.1_FG001, KN539263.1_FG008, KN539264.1_FG006, KN539267.1_FG003, KN539267.1_FG005, KN539268.1_FG003, KN539270.1_FG006, KN539270.1_FG007, KN539271.1_FG011, KN539274.1_FG015, KN539274.1_FG016, KN539281.1_FG005, KN539284.1_FG009, KN539287.1_FG002, KN539288.1_FG018, KN539292.1_FG001, KN539292.1_FG002, KN539292.1_FG004, KN539292.1_FG008, KN539295.1_FG002, KN539295.1_FG003, KN539300.1_FG003, KN539308.1_FG004, KN539317.1_FG005, KN539327.1_FG007, KN539328.1_FG001, KN539329.1_FG012, KN539344.1_FG004, KN539349.1_FG008, KN539349.1_FG010, KN539352.1_FG006, KN539358.1_FG012, KN539359.1_FG009, KN539359.1_FG016, KN539360.1_FG003, KN539361.1_FG005, KN539373.1_FG005, KN539373.1_FG011, KN539383.1_FG010, KN539386.1_FG002, KN539386.1_FG005, KN539387.1_FG015, KN539390.1_FG003, KN539392.1_FG009, KN539392.1_FG014, KN539402.1_FG004, KN539403.1_FG006, KN539405.1_FG011, KN539413.1_FG007, KN539414.1_FG010, KN539424.1_FG002, KN539426.1_FG002, KN539427.1_FG010, KN539440.1_FG006, KN539442.1_FG009, KN539446.1_FG002, KN539446.1_FG006, KN539447.1_FG004, KN539448.1_FG007, KN539450.1_FG003, KN539455.1_FG001, KN539459.1_FG006, KN539460.1_FG008, KN539461.1_FG008, KN539470.1_FG010, KN539477.1_FG015, KN539478.1_FG004, KN539480.1_FG014, KN539481.1_FG001, KN539490.1_FG004, KN539491.1_FG008, KN539493.1_FG003, KN539494.1_FG008, KN539498.1_FG004, KN539506.1_FG007, KN539510.1_FG014, KN539521.1_FG001, KN539531.1_FG003, KN539531.1_FG008, KN539533.1_FG001, KN539544.1_FG005, KN539546.1_FG001, KN539546.1_FG005, KN539556.1_FG008, KN539564.1_FG009, KN539567.1_FG004, KN539567.1_FG006, KN539572.1_FG006, KN539578.1_FG006, KN539586.1_FG007, KN539591.1_FG009, KN539595.1_FG007, KN539600.1_FG006, KN539605.1_FG003, KN539605.1_FG004, KN539612.1_FG001, KN539612.1_FG011, KN539615.1_FG003, KN539617.1_FG012, KN539619.1_FG001, KN539621.1_FG002, KN539625.1_FG001, KN539628.1_FG008, KN539631.1_FG008, KN539634.1_FG002, KN539635.1_FG009, KN539640.1_FG003, KN539659.1_FG007, KN539661.1_FG004, KN539664.1_FG009, KN539670.1_FG004, KN539673.1_FG006, KN539674.1_FG002, KN539681.1_FG002, KN539681.1_FG004, KN539681.1_FG009, KN539681.1_FG012, KN539688.1_FG001, KN539693.1_FG007, KN539696.1_FG003, KN539700.1_FG007, KN539705.1_FG004, KN539707.1_FG006, KN539709.1_FG001, KN539718.1_FG006, KN539724.1_FG007, KN539742.1_FG007, KN539752.1_FG003, KN539753.1_FG004, KN539764.1_FG001, KN539780.1_FG004, KN539789.1_FG006, KN539799.1_FG007, KN539800.1_FG007, KN539807.1_FG007, KN539807.1_FG008, KN539810.1_FG010, KN539811.1_FG001, KN539814.1_FG007, KN539819.1_FG005, KN539820.1_FG001, KN539820.1_FG007, KN539827.1_FG008, KN539830.1_FG002, KN539831.1_FG001, KN539836.1_FG004, KN539838.1_FG007, KN539840.1_FG003, KN539841.1_FG001, KN539842.1_FG004, KN539849.1_FG002, KN539852.1_FG002, KN539854.1_FG003, KN539859.1_FG001, KN539861.1_FG003, KN539865.1_FG008, KN539865.1_FG009, KN539881.1_FG001, KN539894.1_FG005, KN539899.1_FG003, KN539903.1_FG007, KN539906.1_FG003, KN539917.1_FG002, KN539921.1_FG004, KN539925.1_FG006, KN539935.1_FG002, KN539949.1_FG004, KN539954.1_FG004, KN539961.1_FG003, KN539969.1_FG004, KN539969.1_FG007, KN539976.1_FG005, KN539985.1_FG002, KN539987.1_FG004, KN539988.1_FG002, KN539994.1_FG004, KN540003.1_FG002, KN540004.1_FG003, KN540010.1_FG004, KN540011.1_FG002, KN540011.1_FG004, KN540016.1_FG002, KN540032.1_FG002, KN540037.1_FG001, KN540042.1_FG002, KN540045.1_FG002, KN540052.1_FG005, KN540055.1_FG001, KN540070.1_FG004, KN540073.1_FG005, KN540078.1_FG002, KN540078.1_FG006, KN540078.1_FG008, KN540080.1_FG004, KN540087.1_FG004, KN540110.1_FG004, KN540111.1_FG001, KN540112.1_FG005, KN540120.1_FG001, KN540132.1_FG002, KN540137.1_FG004, KN540140.1_FG006, KN540144.1_FG006, KN540146.1_FG007, KN540169.1_FG003, KN540169.1_FG007, KN540182.1_FG003, KN540185.1_FG003, KN540191.1_FG001, KN540204.1_FG002, KN540204.1_FG005, KN540213.1_FG002, KN540219.1_FG004, KN540225.1_FG004, KN540229.1_FG002, KN540234.1_FG004, KN540238.1_FG003, KN540255.1_FG006, KN540255.1_FG009, KN540259.1_FG004, KN540273.1_FG004, KN540278.1_FG006, KN540281.1_FG001, KN540285.1_FG004, KN540293.1_FG001, KN540298.1_FG007, KN540300.1_FG001, KN540300.1_FG002, KN540311.1_FG002, KN540311.1_FG005, KN540323.1_FG001, KN540345.1_FG011, KN540346.1_FG002, KN540349.1_FG005, KN540393.1_FG003, KN540422.1_FG004, KN540425.1_FG001, KN540430.1_FG002, KN540435.1_FG006, KN540439.1_FG003, KN540441.1_FG001, KN540452.1_FG008, KN540457.1_FG004, KN540458.1_FG004, KN540458.1_FG007, KN540473.1_FG005, KN540477.1_FG005, KN540477.1_FG006, KN540499.1_FG004, KN540506.1_FG003, KN540506.1_FG005, KN540508.1_FG003, KN540515.1_FG003, KN540530.1_FG004, KN540542.1_FG003, KN540545.1_FG006, KN540570.1_FG003, KN540592.1_FG002, KN540614.1_FG001, KN540621.1_FG004, KN540630.1_FG001, KN540630.1_FG002, KN540636.1_FG004, KN540654.1_FG001, KN540657.1_FG001, KN540657.1_FG002, KN540680.1_FG005, KN540702.1_FG003, KN540725.1_FG004, KN540728.1_FG004, KN540732.1_FG003, KN540734.1_FG001, KN540735.1_FG002, KN540740.1_FG001, KN540740.1_FG003, KN540764.1_FG001, KN540766.1_FG001, KN540785.1_FG003, KN540801.1_FG003, KN540802.1_FG003, KN540807.1_FG002, KN540826.1_FG002, KN540893.1_FG005, KN540941.1_FG001, KN540942.1_FG002, KN540942.1_FG003, KN540956.1_FG001, KN540957.1_FG002, KN540959.1_FG001, KN540981.1_FG001, KN540983.1_FG002, KN540987.1_FG002, KN540994.1_FG001, KN541002.1_FG001, KN541003.1_FG001, KN541005.1_FG005, KN541021.1_FG001, KN541025.1_FG002, KN541042.1_FG001, KN541042.1_FG002, KN541048.1_FG002, KN541057.1_FG001, KN541057.1_FG005, KN541059.1_FG002, KN541059.1_FG004, KN541076.1_FG004, KN541082.1_FG001, KN541084.1_FG003, KN541094.1_FG003, KN541148.1_FG004, KN541148.1_FG005, KN541155.1_FG004, KN541161.1_FG004, KN541165.1_FG002, KN541169.1_FG003, KN541174.1_FG002, KN541183.1_FG001, KN541204.1_FG002, KN541218.1_FG002, KN541253.1_FG002, KN541262.1_FG004, KN541274.1_FG002, KN541284.1_FG003, KN541294.1_FG004, KN541313.1_FG003, KN541345.1_FG001, KN541348.1_FG002, KN541387.1_FG001, KN541402.1_FG002, KN541406.1_FG001, KN541433.1_FG002, KN541444.1_FG001, KN541448.1_FG002, KN541465.1_FG002, KN541479.1_FG003, KN541482.1_FG001, KN541484.1_FG002, KN541553.1_FG003, KN541558.1_FG002, KN541559.1_FG001, KN541570.1_FG003, KN541671.1_FG002, KN541729.1_FG003, KN541760.1_FG004, KN541764.1_FG004, KN541773.1_FG001, KN541795.1_FG001, KN541834.1_FG002, KN541834.1_FG003, KN541872.1_FG001, KN541918.1_FG003, KN541942.1_FG003, KN541950.1_FG003, KN542044.1_FG003, KN542050.1_FG001, KN542068.1_FG002, KN542120.1_FG001, KN542165.1_FG002, KN542176.1_FG002, KN542297.1_FG001, KN542308.1_FG001, KN542320.1_FG002, KN542333.1_FG002, KN542338.1_FG002, KN542368.1_FG001, KN542379.1_FG003, KN542430.1_FG001, KN542747.1_FG001, KN542792.1_FG001, KN542860.1_FG001, KN542926.1_FG003, KN542938.1_FG002, KN542946.1_FG002, KN542967.1_FG002, KN543075.1_FG001, KN543142.1_FG001, KN543251.1_FG001, KN543267.1_FG001, KN543297.1_FG002, KN543355.1_FG001, KN543402.1_FG001, KN543441.1_FG001, KN543694.1_FG001, KN543836.1_FG001, KN543917.1_FG001, KN543946.1_FG001, KN544489.1_FG001, KN544740.1_FG001, KN544917.1_FG001, KN545105.1_FG001, KN546156.1_FG001, KN546717.1_FG001
Oryza sativa Japonica Group genes: CPK13, CPK5, RBOHE, RBOHF